5-phospho-alpha-D-ribose 1-diphosphate biosynthesis in Lentzea albidocapillata

Class: Metabolic intermediate biosynthesis. Proteins placed by automatic annotation (unreviewed entries).

Sub-pathway: 5-phospho-alpha-D-ribose 1-diphosphate from D-ribose 5-phosphate (route I)
Step 1 of 1: ribose-phosphate diphosphokinase (EC 2.7.6.1). Genes: prs (SAMN05660733_00533, A0A1W2A913), prs (SAMN05660733_07367, A0A1W2FP77)
  D-ribose 5-phosphate + ATP = 5-phospho-alpha-D-ribose 1-diphosphate + AMP + H(+) [RHEA:15609]
